Cell wall biosynthesis in Enterococcus avium ATCC 14025
Subsystem of AGORA2 Enterococcus avium ATCC 14025, a genome-scale metabolic model of Enterococcus avium ATCC 14025, version 2.01. It holds 72 reactions and 32 genes.

- CMP + 2 proton + Plasmenylethanolamine ⇌ 1-Alkenyl-2-acylglycerol + CDP-ethanolamine(1-) in the cytosol. R07384, encoded by g.29873.CDS.2684. MetaNetX MNXR17268.
- N-Acetyl-beta-D-mannosaminyl-1,4-N-acetyl-D- glucosaminyldiphosphoundecaprenol + 45 CDPglycerol ⇌ 45 CMP + 45 proton + Prenol-45n teichoic acid in the cytosol. CDP-glycerol polyglycerophosphate glycerophosphotransferase, encoded by g.29873.CDS.2498 and unknown gene. MetaNetX MNXR28650.
- 45 D-alanine + 45 ATP + Prenol-45n teichoic acid → 45 AMP + 45 Water + 45 Diphosphate + Prenol-45n teichoic acid-alanine substituted in the cytosol. D-alanine-polyphosphoribitol ligase, encoded by g.29873.CDS.2595 and g.29873.CDS.2876 and g.29873.CDS.2926 and g.29873.CDS.2601. MetaNetX MNXR28649.
- Peptidoglycan polymer (n-1 subunits) + Prenol-45n teichoic acid-alanine substituted ⇌ glycerol teichoic acid (n=45), linked, D-ala substituted + Undecaprenyl phosphate in the cytosol. Teichoic acid D-alanine substituted export, encoded by (g.29873.CDS.2005 or g.29873.CDS.2867) and g.29873.CDS.1993. MetaNetX MNXR28654.
- UDP-N-acetyl-alpha-D-glucosamine(2-) + Undecaprenyl phosphate → UMP + Undecaprenyl diphospho N-acetyl-glucosamine in the cytosol. UDP-N-acetylglucosamine:undecaprenylphosphate N-acetylglucosamine -1-phosphate transferase (EC 2.7.8.33), encoded by g.29873.CDS.2801. MetaNetX MNXR81467.
- Water + 30 UDP-N-acetyl-D-galactosamine(2-) + 30 UDPglucose ⇌ minor teichoic acid (acetylgalactosamine glucose phosphate, n=30) + 30 UDP + 30 UMP in the cytosol. Minor teichoic acid synthesis (n=30), no gene assigned. MetaNetX MNXR84311.
- UDP-N-acetylmuramoyl-L-alanyl-gamma-D-glutamyl-L-lysyl-D-alanyl-D-alanine + Undecaprenyl phosphate → Undecaprenyl-diphospho-N-acetylmuramoyl-L-alanyl-gamma-D-glutamyl-L-lysyl-D-alanyl-D-alanine + UMP in the cytosol. phospho-N-acetylmuramoyl-pentapeptide-transferase (gamma-glutamate) (EC 2.7.8.13), encoded by g.29873.CDS.2684. MetaNetX MNXR55822.
- Undecaprenyl-diphospho-N-acetylmuramoyl-L-alanyl-gamma-D-glutamyl-L-lysyl-D-alanyl-D-alanine + UDP-N-acetyl-alpha-D-glucosamine(2-) → proton + Undecaprenyl-diphospho-N-acetylmuramoyl-(N-acetylglucosamine)-L-alanyl-gamma-D-glutamyl-L-lysyl-D-alanyl-D-alanine + UDP in the cytosol. UDP-N-acetylglucosamine-N-acetylmuramyl-(pentapeptide)pyrophosphoryl-undecaprenol N-acetylglucosamine transferase (EC 2.4.1.227), encoded by g.29873.CDS.2219. MetaNetX MNXR55984.
- ATP + Ammonium + Undecaprenyl-diphospho-N-acetylmuramoyl-(N-acetylglucosamine)-L-alanyl-gamma-D-glutamyl-L-lysyl-D-alanyl-D-alanine → ADP + proton + hydrogenphosphate + Undecaprenyl-diphospho-N-acetylmuramoyl-(N-acetylglucosamine)-L-alanyl-D-isoglutaminyl-L-lysyl-D-alanyl-D-alanine in the cytosol. glutamine synthetase (uaaGgla) (EC 6.3.1.2), encoded by g.29873.CDS.3626. MetaNetX MNXR83020.
- Undecaprenyl phosphate + UDP-N-acetylmuramoyl-L-alanyl-D-glutamyl-meso-2,6-diaminopimeloyl-D-alanyl-D-alanine → Undecaprenyl-diphospho-N-acetylmuramoyl-L-alanyl-D-glutamyl-meso-2,6-diaminopimeloyl-D-alanyl-D-alanine + UMP in the cytosol. phospho-N-acetylmuramoyl-pentapeptide-transferase (meso-2,6-diaminopimelate) (EC 2.7.8.13), encoded by g.29873.CDS.2684. MetaNetX MNXR4101.
- UDP-N-acetyl-alpha-D-glucosamine(2-) + Undecaprenyl-diphospho-N-acetylmuramoyl-L-alanyl-D-glutamyl-meso-2,6-diaminopimeloyl-D-alanyl-D-alanine → proton + Undecaprenyl-diphospho-N-acetylmuramoyl-(N-acetylglucosamine)-L-ala-D-glu-meso-2,6-diaminopimeloyl-D-ala-D-ala + UDP in the cytosol. UDP-N-acetylglucosamine-N-acetylmuramyl-(pentapeptide)pyrophosphoryl-undecaprenol N-acetylglucosamine transferase (EC 2.4.1.227), encoded by g.29873.CDS.2219. MetaNetX MNXR55985.
- ATP + Ammonium + Undecaprenyl-diphospho-N-acetylmuramoyl-(N-acetylglucosamine)-L-ala-D-glu-meso-2,6-diaminopimeloyl-D-ala-D-ala → ADP + proton + hydrogenphosphate + Undecaprenyl-diphospho-N-acetylmuramoyl-(N-acetylglucosamine)-L-alanyl-D-glutaminyl-meso-2,6-diaminopimeloyl-D-alanyl-D-alanine in the cytosol. glutamine synthetase (uaagmda) (EC 6.3.1.2), encoded by g.29873.CDS.3626. MetaNetX MNXR83021.
- Peptidoglycan polymer (n-1 subunits) + proton + Undecaprenyl-diphospho-N-acetylmuramoyl-(N-acetylglucosamine)-L-ala-D-glu-meso-2,6-diaminopimeloyl-D-ala-D-ala → Peptidoglycan polymer (n subunits) + Carbon dioxide + Undecaprenyl diphosphate in the cytosol. Peptidoglycan subunit synthesis, encoded by g.29873.CDS.3913 or g.29873.CDS.1256 or g.29873.CDS.2892 or g.29873.CDS.3756. MetaNetX MNXR67415.
- Water + Undecaprenyl diphosphate → proton + hydrogenphosphate + Undecaprenyl phosphate in the cytosol. undecaprenyl-diphosphatase (EC 3.6.1.27), encoded by g.29873.CDS.3791. MetaNetX MNXR55989.
- Peptidoglycan polymer (n-1 subunits) + Prenol-45n teichoic acid-glucose substituted ⇌ glycerol teichoic acid (n=45), linked, glucose substituted + Undecaprenyl phosphate in the cytosol. Teichoic acid glucose substituted export, encoded by g.29873.CDS.1993 and (g.29873.CDS.2005 or g.29873.CDS.2867). MetaNetX MNXR28653.
- Peptidoglycan polymer (n-1 subunits) + Prenol-45n teichoic acid ⇌ glycerol teichoic acid (n=45), linked, unsubstituted + Undecaprenyl phosphate in the cytosol. Teichoic acid unsubstituted export, encoded by g.29873.CDS.1993 and (g.29873.CDS.2867 or g.29873.CDS.2005). MetaNetX MNXR28652.
- Prenol-45n teichoic acid + 45 UDPglucose ⇌ 45 proton + Prenol-45n teichoic acid-glucose substituted + 45 UDP in the cytosol. Polyglycerol-phosphate alpha-glucosyltransferase, encoded by g.29873.CDS.1302. MetaNetX MNXR80491.
- Ethanolamine → Acetaldehyde + Ammonium in the cytosol. Ethanolamine ammonia-lyase (EC 4.3.1.7), encoded by g.29873.CDS.3724 or g.29873.CDS.3301 or g.29873.CDS.3547. Rhea 15316; KEGG R00749; MetaNetX MNXR97968.
- Ethanolamine + hydrogenphosphate → (2-Aminoethyl)phosphonate + Hydrogen peroxide in the cytosol. Ethanolamine phosphorylase (EC 4.99.1.-), encoded by g.29873.CDS.3173. MetaNetX MNXR15609.
- Acetyl-CoA + D-Glucosamine 1-phosphate → N-Acetyl-D-glucosamine 1-phosphate + Coenzyme A + proton in the cytosol. glucosamine-1-phosphate N-acetyltransferase (EC 2.3.1.157), encoded by 1140002.4.191_5_4.peg. MetaNetX MNXR2417.
- ATP + Ammonium + Undecaprenyl-diphospho-N-acetylmuramoyl-(N-acetylglucosamine)-L-alanyl-D-glutamyl-L-lysyl-D-alanyl-D-alanine → ADP + proton + hydrogenphosphate + Undecaprenyl-diphospho-N-acetylmuramoyl-(N-acetylglucosamine)-L-alanyl-D-glutaminyl-L-lysyl-D-alanyl-D-alanine in the cytosol. glutamine synthetase (uaaAgld) (EC 6.3.1.2), encoded by g.29873.CDS.3626. MetaNetX MNXR83019.
- Glycerol 3-phosphate + fa6coa,Iso-C16:0 CoA Isohexadecanoyl-CoA ⇌ 1-hexadecanoyl-sn-glycerol 3-phosphate + Coenzyme A in the cytosol. Hexadecanoyl(palmitoyl)-glycerol-3-phosphate O-acyltransferase, encoded by g.29873.CDS.902 and g.29873.CDS.4138. MetaNetX MNXR80496.
- 1,2-Diisoheptadecanoyl-sn-glycerol + UDPglucose ⇌ proton + Monoglucosyl-1,2 diisoheptadecanoylglycerol + UDP in the cytosol. isoheptadecanoyl-UDP-glucosyltransferase (monoglucosyl), no gene assigned. MetaNetX MNXR80528.
- Monoglucosyl-1,2 diisoheptadecanoylglycerol + UDPglucose ⇌ Diglucosyl-1,2 diisoheptadecanoylglycerol + proton + UDP in the cytosol. isoheptadecanoyl-UDP-glucosyltransferase (diglucosyl), no gene assigned. MetaNetX MNXR80519.
- 24 CDPglycerol + Diglucosyl-1,2 diisoheptadecanoylglycerol ⇌ 24 CMP + 24 proton + Isoheptadecanoyllipoteichoic acid (n=24), linked, unsubstituted in the cytosol. isoheptadecanoyl-lipoteichoic acid synthesis (n=24), linked, unsubstituted (EC 2.7.8.12), encoded by g.29873.CDS.2498. MetaNetX MNXR28749.
- Isoheptadecanoyllipoteichoic acid (n=24), linked, unsubstituted + 24 UDPglucose ⇌ 24 proton + Isoheptadecanoyllipoteichoic acid (n=24), linked, glucose substituted + 24 UDP in the cytosol. Isoheptadecanoyl-lipoteichoic acid synthesis n=24 linked glucose substituted, encoded by g.29873.CDS.1302. MetaNetX MNXR80537.
- 24 D-alanine + 24 ATP + Isoheptadecanoyllipoteichoic acid (n=24), linked, unsubstituted → 24 AMP + 24 Water + Isoheptadecanoyllipoteichoic acid (n=24), linked, D-alanine substituted + 24 Diphosphate in the cytosol. Isoheptadecanoyl-lipoteichoic acid synthesis n=24 unlinked D-alanine substituted, encoded by g.29873.CDS.2595. MetaNetX MNXR28776.
- Isoheptadecanoyllipoteichoic acid (n=24), linked, unsubstituted + 24 UDP-N-acetyl-alpha-D-glucosamine(2-) ⇌ 24 proton + Isoheptadecanoyllipoteichoic acid (n=24), linked, N-acetyl-D-glucosamine + 24 UDP in the cytosol. isoheptadecanoyl-lipoteichoic acid synthesis (n=24), linked, N-acetylglucosamine substituted (EC 2.7.8.-), encoded by g.29873.CDS.2801. MetaNetX MNXR67457.
- D-Glucosamine 1-phosphate ⇌ D-Glucosamine 6-phosphate in the cytosol. phosphoglucosamine mutase (EC 5.4.2.10), encoded by 1140002.4.2597_3.peg or 1140002.4.3668_3.peg. MetaNetX MNXR4183.
- Glycerol 3-phosphate + Stearoyl-CoA (n-C18:0CoA) → 1-octadecanoyl-sn-glycerol 3-phosphate + Coenzyme A in the cytosol. Stearoyl-glycerol-3-phosphate O-acyltransferase, encoded by g.29873.CDS.902 and g.29873.CDS.4138. MetaNetX MNXR92341.
- 1,2-Diacyl-sn-glycerol (dioctadecanoyl, n-C18:0) + UDPglucose → proton + Monoglucosyl-1,2 distearoylglycerol + UDP in the cytosol. Stearoyl-UDP-glucosyltransferase monoglucosyl, no gene assigned. MetaNetX MNXR94335.
- Monoglucosyl-1,2 distearoylglycerol + UDPglucose → Diglucosyl-1,2 distearoylglycerol + proton + UDP in the cytosol. Stearoyl-UDP-glucosyltransferase diglucosyl, no gene assigned. MetaNetX MNXR80518.
- 24 CDPglycerol + Diglucosyl-1,2 distearoylglycerol ⇌ 24 CMP + 24 proton + Stearoyllipoteichoic acid (n=24), linked, unsubstituted in the cytosol. stearoyl-lipoteichoic acid synthesis (n=24), linked, unsubstituted (EC 2.7.8.12), encoded by g.29873.CDS.2498. MetaNetX MNXR28748.
- Stearoyllipoteichoic acid (n=24), linked, unsubstituted + 24 UDPglucose ⇌ 24 proton + Stearoyllipoteichoic acid (n=24), linked, glucose substituted + 24 UDP in the cytosol. Stearoyl-lipoteichoic acsd synthesis n=24 linked glucose substituted, encoded by g.29873.CDS.1302. MetaNetX MNXR80536.
- 24 D-alanine + 24 ATP + Stearoyllipoteichoic acid (n=24), linked, unsubstituted → 24 AMP + 24 Water + 24 Diphosphate + Stearoyllipoteichoic acid (n=24), linked, D-alanine substituted in the cytosol. Stearoyl-lipoteichoic acid synthesis n=24 unlinked D-alanine substituted, encoded by g.29873.CDS.2595. MetaNetX MNXR28775.
- Stearoyllipoteichoic acid (n=24), linked, unsubstituted + 24 UDP-N-acetyl-alpha-D-glucosamine(2-) ⇌ 24 proton + Stearoyllipoteichoic acid (n=24), linked, N-acetyl-D-glucosamine + 24 UDP in the cytosol. stearoyl-lipoteichoic acid synthesis (n=24), linked, N-acetylglucosamine substituted (EC 2.7.8.-), encoded by g.29873.CDS.2801. MetaNetX MNXR67456.
- Glycerol 3-phosphate + Tetradecanoyl-CoA (n-C14:0CoA) ⇌ 1-tetradecanoyl-sn-glycerol 3-phosphate + Coenzyme A in the cytosol. Tetradecanoyl-CoA(myristoyl)-glycerol-3-phosphate O-acyltransferase, encoded by g.29873.CDS.4138 and g.29873.CDS.902. MetaNetX MNXR28660.
- dTDP-4-dehydro-6-deoxy-alpha-D-glucose(2-) → dTDP-4-dehydro-6-deoxy-L-mannose(2-) in the cytosol. DTDP-4-Dehydrorhamnose 3, 5-Epimerase (EC 5.1.3.13), encoded by g.29873.CDS.2443. MetaNetX MNXR74752.
- 24 CDPglycerol + Diglucosyl-1,2 dimyristoylglycerol ⇌ 24 CMP + 24 proton + Myristoyllipoteichoic acid (n=24), linked, unsubstituted in the cytosol. myristoyl-lipoteichoic acid synthesis (n=24), linked, unsubstituted (EC 2.7.8.12), encoded by g.29873.CDS.2498. MetaNetX MNXR28747.
- Myristoyllipoteichoic acid (n=24), linked, unsubstituted + 24 UDPglucose ⇌ 24 proton + Myristoyllipoteichoic acid (n=24), linked, glucose substituted + 24 UDP in the cytosol. Myristoyl-lipoteichoic acid synthesis n=24 linked glucose substituted, encoded by g.29873.CDS.1302. MetaNetX MNXR80535.
- 24 D-alanine + 24 ATP + Myristoyllipoteichoic acid (n=24), linked, unsubstituted → 24 AMP + 24 Water + Myristoyllipoteichoic acid (n=24), linked, D-alanine substituted + 24 Diphosphate in the cytosol. Myristoyl-lipoteichoic acid synthesis n=24 unlinked D-alanine substituted, encoded by g.29873.CDS.2595. MetaNetX MNXR94336.
- Myristoyllipoteichoic acid (n=24), linked, unsubstituted + 24 UDP-N-acetyl-alpha-D-glucosamine(2-) ⇌ 24 proton + Myristoyllipoteichoic acid (n=24), linked, N-acetyl-D-glucosamine + 24 UDP in the cytosol. myristoyl-lipoteichoic acid synthesis (n=24), linked, N-acetylglucosamine substituted (EC 2.7.8.-), encoded by g.29873.CDS.2801. MetaNetX MNXR67455.
- 24 CDPglycerol + Diglucosyl-1,2 dipalmitoylglycerol ⇌ 24 CMP + 24 proton + Palmitoyllipoteichoic acid (n=24), linked, unsubstituted in the cytosol. palmitoyl-lipoteichoic acid synthesis (n=24), linked, unsubstituted (EC 2.7.8.12), encoded by g.29873.CDS.2498. MetaNetX MNXR28746.
- Palmitoyllipoteichoic acid (n=24), linked, unsubstituted + 24 UDPglucose ⇌ 24 proton + Palmitoyllipoteichoic acid (n=24), linked, glucose substituted + 24 UDP in the cytosol. Palmitoyl-lipoteichoic acid synthesis n=24 linked glucose substituted, encoded by g.29873.CDS.1302. MetaNetX MNXR80534.
- 24 D-alanine + 24 ATP + Palmitoyllipoteichoic acid (n=24), linked, unsubstituted → 24 AMP + 24 Water + Palmitoyllipoteichoic acid (n=24), linked, D-alanine substituted + 24 Diphosphate in the cytosol. Palmitoyl-lipoteichoic acid synthesis n=24 unlinked D-alanine substituted, encoded by g.29873.CDS.2595. MetaNetX MNXR28773.
- Palmitoyllipoteichoic acid (n=24), linked, unsubstituted + 24 UDP-N-acetyl-alpha-D-glucosamine(2-) ⇌ 24 proton + Palmitoyllipoteichoic acid (n=24), linked, N-acetyl-D-glucosamine + 24 UDP in the cytosol. palmitoyl-lipoteichoic acid synthesis (n=24), linked, N-acetylglucosamine substituted (EC 2.7.8.-), encoded by g.29873.CDS.2801. MetaNetX MNXR67454.
- 24 CDPglycerol + Diglucosyl-1,2 dianteisopentadecanoylglycerol ⇌ Anteisopentadecanoyllipoteichoic acid (n=24), linked, unsubstituted + 24 CMP + 24 proton in the cytosol. anteisopentadecanoyl-lipoteichoic acid synthesis (n=24), linked, unsubstituted (EC 2.7.8.12), encoded by g.29873.CDS.2498. MetaNetX MNXR28753.
- Anteisopentadecanoyllipoteichoic acid (n=24), linked, unsubstituted + 24 UDPglucose ⇌ Anteisopentadecanoyllipoteichoic acid (n=24), linked, glucose substituted + 24 proton + 24 UDP in the cytosol. Anteisopentadecanoyl-lipoteichoic acid synthesis n=24 linked glucose substituted, encoded by g.29873.CDS.1302. MetaNetX MNXR80541.
- Anteisopentadecanoyllipoteichoic acid (n=24), linked, unsubstituted + 24 D-alanine + 24 ATP → Anteisopentadecanoyllipoteichoic acid (n=24), linked, D-alanine substituted + 24 AMP + 24 Water + 24 Diphosphate in the cytosol. Anteisopentadecanoyl-lipoteichoic acid synthesis n=24 unlinked D-alanine substituted, encoded by g.29873.CDS.2595. MetaNetX MNXR80543.
- Anteisopentadecanoyllipoteichoic acid (n=24), linked, unsubstituted + 24 UDP-N-acetyl-alpha-D-glucosamine(2-) ⇌ Anteisopentadecanoyllipoteichoic acid (n=24), linked, N-acetyl-D-glucosamine + 24 proton + 24 UDP in the cytosol. anteisopentadecanoyl-lipoteichoic acid synthesis (n=24), linked, N-acetylglucosamine substituted (EC 2.7.8.-), encoded by g.29873.CDS.2801. MetaNetX MNXR67461.
- 24 CDPglycerol + Diglucosyl-1,2 dianteisoheptadecanoylglycerol ⇌ Anteisoheptadecanoyllipoteichoic acid (n=24), linked, unsubstituted + 24 CMP + 24 proton in the cytosol. anteisoheptadecanoyl-lipoteichoic acid synthesis (n=24), linked, unsubstituted (EC 2.7.8.12), encoded by g.29873.CDS.2498. MetaNetX MNXR28750.
- Anteisoheptadecanoyllipoteichoic acid (n=24), linked, unsubstituted + 24 UDPglucose ⇌ Anteisoheptadecanoyllipoteichoic acid (n=24), linked, glucose substituted + 24 proton + 24 UDP in the cytosol. Anteisoheptadecanoyl-lipoteichoic acid synthesis n=24 linked glucose substituted, encoded by g.29873.CDS.1302. MetaNetX MNXR80538.
- Anteisoheptadecanoyllipoteichoic acid (n=24), linked, unsubstituted + 24 D-alanine + 24 ATP → Anteisoheptadecanoyllipoteichoic acid (n=24), linked, D-alanine substituted + 24 AMP + 24 Water + 24 Diphosphate in the cytosol. Anteisoheptadecanoyl-lipoteichoic acid synthesis n=24 unlinked D-alanine substituted, encoded by g.29873.CDS.2595. MetaNetX MNXR28777.
- Anteisoheptadecanoyllipoteichoic acid (n=24), linked, unsubstituted + 24 UDP-N-acetyl-alpha-D-glucosamine(2-) ⇌ Anteisoheptadecanoyllipoteichoic acid (n=24), linked, N-acetyl-D-glucosamine + 24 proton + 24 UDP in the cytosol. anteisoheptadecanoyl-lipoteichoic acid synthesis (n=24), linked, N-acetylglucosamine substituted (EC 2.7.8.-), encoded by g.29873.CDS.2801. MetaNetX MNXR67458.
- 24 CDPglycerol + Diglucosyl-1,2 diisotetradecanoylglycerol ⇌ 24 CMP + 24 proton + Isotetradecanoyllipoteichoic acid (n=24), linked, unsubstituted in the cytosol. isotetradecanoyl-lipoteichoic acid synthesis (n=24), linked, unsubstituted (EC 2.7.8.12), encoded by g.29873.CDS.2498. MetaNetX MNXR28751.
- Isotetradecanoyllipoteichoic acid (n=24), linked, unsubstituted + 24 UDPglucose ⇌ 24 proton + Isotetradecanoyllipoteichoic acid (n=24), linked, glucose substituted + 24 UDP in the cytosol. Isotetradecanoyl-lipoteichoic acid synthesis n=24 linked glucose substituted, encoded by g.29873.CDS.1302. MetaNetX MNXR80539.
- 24 D-alanine + 24 ATP + Isotetradecanoyllipoteichoic acid (n=24), linked, unsubstituted → 24 AMP + 24 Water + Isotetradecanoyllipoteichoic acid (n=24), linked, D-alanine substituted + 24 Diphosphate in the cytosol. Isotetradecanoyl-lipoteichoic acid synthesis n=24 unlinked D-alanine substituted, encoded by g.29873.CDS.2595. MetaNetX MNXR28778.
- Isotetradecanoyllipoteichoic acid (n=24), linked, unsubstituted + 24 UDP-N-acetyl-alpha-D-glucosamine(2-) ⇌ 24 proton + Isotetradecanoyllipoteichoic acid (n=24), linked, N-acetyl-D-glucosamine + 24 UDP in the cytosol. isotetradecanoyl-lipoteichoic acid synthesis (n=24), linked, N-acetylglucosamine substituted (EC 2.7.8.-), encoded by g.29873.CDS.2801. MetaNetX MNXR67459.
- 24 CDPglycerol + Diglucosyl-1,2 diisopentadecanoylglycerol ⇌ 24 CMP + 24 proton + Isopentadecanoyllipoteichoic acid (n=24), linked, unsubstituted in the cytosol. isopentadecanoyl-lipoteichoic acid synthesis (n=24), linked, unsubstituted (EC 2.7.8.12), encoded by g.29873.CDS.2498. MetaNetX MNXR28752.
- Isopentadecanoyllipoteichoic acid (n=24), linked, unsubstituted + 24 UDPglucose ⇌ 24 proton + Isopentadecanoyllipoteichoic acid (n=24), linked, glucose substituted + 24 UDP in the cytosol. Isopentadecanoyl-lipoteichoic acid synthesis n=24 linked glucose substituted, encoded by g.29873.CDS.1302. MetaNetX MNXR80540.
- 24 D-alanine + 24 ATP + Isopentadecanoyllipoteichoic acid (n=24), linked, unsubstituted → 24 AMP + 24 Water + Isopentadecanoyllipoteichoic acid (n=24), linked, D-alanine substituted + 24 Diphosphate in the cytosol. Isopentadecanoyl-lipoteichoic acid synthesis n=24 unlinked D-alanine substituted, encoded by g.29873.CDS.2595. MetaNetX MNXR28779.
- Isopentadecanoyllipoteichoic acid (n=24), linked, unsubstituted + 24 UDP-N-acetyl-alpha-D-glucosamine(2-) ⇌ 24 proton + Isopentadecanoyllipoteichoic acid (n=24), linked, N-acetyl-D-glucosamine + 24 UDP in the cytosol. isopentadecanoyl-lipoteichoic acid synthesis (n=24), linked, N-acetylglucosamine substituted (EC 2.7.8.-), encoded by g.29873.CDS.2801. MetaNetX MNXR67460.
- 24 CDPglycerol + Diglucosyl-1,2 diisohexadecanoylglycerol ⇌ 24 CMP + 24 proton + Isohexadecanoyllipoteichoic acid (n=24), linked, unsubstituted in the cytosol. isohexadecanoyl-lipoteichoic acid synthesis (n=24), linked, unsubstituted (EC 2.7.8.12), encoded by g.29873.CDS.2498. MetaNetX MNXR28754.
- Isohexadecanoyllipoteichoic acid (n=24), linked, unsubstituted + 24 UDPglucose ⇌ 24 proton + Isohexadecanoyllipoteichoic acid (n=24), linked, glucose substituted + 24 UDP in the cytosol. Isohexadecanoyl-lipoteichoic acid synthesis n=24 linked glucose substituted, encoded by g.29873.CDS.1302. MetaNetX MNXR80542.
- 24 D-alanine + 24 ATP + Isohexadecanoyllipoteichoic acid (n=24), linked, unsubstituted → 24 AMP + 24 Water + Isohexadecanoyllipoteichoic acid (n=24), linked, D-alanine substituted + 24 Diphosphate in the cytosol. Isohexadecanoyl-lipoteichoic acid synthesis n=24 unlinked D-alanine substituted, encoded by g.29873.CDS.2595. MetaNetX MNXR28781.
- Isohexadecanoyllipoteichoic acid (n=24), linked, unsubstituted + 24 UDP-N-acetyl-alpha-D-glucosamine(2-) ⇌ 24 proton + Isohexadecanoyllipoteichoic acid (n=24), linked, N-acetyl-D-glucosamine + 24 UDP in the cytosol. isohexadecanoyl-lipoteichoic acid synthesis (n=24), linked, N-acetylglucosamine substituted (EC 2.7.8.-), encoded by g.29873.CDS.2801. MetaNetX MNXR67462.
- proton + Nicotinamide adenine dinucleotide phosphate - reduced + UDP-N-acetyl-3-O-(1-carboxyvinyl)-D-glucosamine → Nicotinamide adenine dinucleotide phosphate + UDP-N-acetylmuramate in the cytosol. UDP-N-acetylenolpyruvoylglucosamine reductase (EC 1.1.1.158), encoded by g.29873.CDS.3723. MetaNetX MNXR55988.
- L-alanine + ATP + UDP-N-acetylmuramate → ADP + proton + hydrogenphosphate + UDP-N-acetylmuramoyl-L-alanine in the cytosol. UDP-N-acetylmuramoyl-L-alanine synthetase (EC 6.3.2.8), encoded by g.29873.CDS.3569. MetaNetX MNXR55986.
- ATP + D-Glutamate + UDP-N-acetylmuramoyl-L-alanine → ADP + proton + hydrogenphosphate + UDP-N-acetylmuramoyl-L-alanyl-D-glutamate in the cytosol. UDP-N-acetylmuramoyl-L-alanyl-D-glutamate synthetase (EC 6.3.2.9), encoded by g.29873.CDS.2365. MetaNetX MNXR5205.
- meso-2,6-Diaminoheptanedioate + ATP + UDP-N-acetylmuramoyl-L-alanyl-D-glutamate → ADP + proton + hydrogenphosphate + UDP-N-acetylmuramoyl-L-alanyl-D-gamma-glutamyl-meso-2,6-diaminopimelate in the cytosol. UDP-N-acetylmuramoyl-L-alanyl-D-glutamyl-meso-2,6-diaminopimelate synthetase (EC 6.3.2.13), no gene assigned. MetaNetX MNXR5186.
- D-Alanyl-D-alanine + ATP + UDP-N-acetylmuramoyl-L-alanyl-D-gamma-glutamyl-meso-2,6-diaminopimelate → ADP + proton + hydrogenphosphate + UDP-N-acetylmuramoyl-L-alanyl-D-glutamyl-meso-2,6-diaminopimeloyl-D-alanyl-D-alanine in the cytosol. UDP-N-acetylmuramoyl-L-alanyl-D-glutamyl-meso-2,6-diaminopimeloyl-D-alanyl-D-alanine synthetase (EC 6.3.2.15), encoded by g.29873.CDS.79. MetaNetX MNXR5251.
- Farnesyl diphosphate + 8 Isopentenyl diphosphate → 8 Diphosphate + Undecaprenyl diphosphate in the cytosol. Undecaprenyl diphosphate synthase (EC 2.5.1.31), no gene assigned. MetaNetX MNXR55990.